CDP-diacylglycerol biosynthesis in Romboutsia hominis

Class: Phospholipid metabolism. Proteins placed by automatic annotation (unreviewed entries).

Sub-pathway: CDP-diacylglycerol from sn-glycerol 3-phosphate
Step 3 of 3: phosphatidate cytidylyltransferase (EC 2.7.7.41). Genes: FRIFI_1845 (A0A2P2BSQ7)
  a 1,2-diacyl-sn-glycero-3-phosphate + CTP + H(+) = a CDP-1,2-diacyl-sn-glycerol + diphosphate [RHEA:16229]
